Organism: Flavobacterium nitrogenifigens. Proteins placed by automatic annotation (unreviewed entries).

Sub-pathway: glycine from L-serine
Step 1 of 1: glycine hydroxymethyltransferase (EC 2.1.2.1). Genes: glyA (SAMN06265220_101818, A0A521BAM9), glyA (HNP37_002945, A0A7W7IYL7)
  (6R)-5,10-methylene-5,6,7,8-tetrahydrofolate + glycine + H2O = (6S)-5,6,7,8-tetrahydrofolate + L-serine [RHEA:15481]

Pathway: glycine biosynthesis (amino-acid biosynthesis) in Flavobacterium nitrogenifigens.
